Chorismate biosynthesis

Organism: Capsella rubella
Source: Plant Reactome R-CRU-1119430; GO: chorismate biosynthetic process (GO:0009423)

Inferred computationally, by protein orthology, from the curated rice pathway; names of forms and residue numbers follow that pathway's proteins.

Part of: Amino acid biosynthesis

Steps in order:

(1) 2-dehydro-3-deoxyphosphoheptonate aldolase
Equation: D-erythrose-4-phosphate + H2O + PEP -> 3-deoxy-D-arabino-heptulosonate-7-phosphate + Pi
Location: plastid stroma
Catalysed by: Homologues of phospho-2-dehydro-3-deoxyheptonate aldolase (LOC_OS03G27230.1), 3-deoxy-7-phosphoheptulonate synthase activity (EC 2.5.1.54)
Where:
  PEP = phosphonatoenolpyruvate
  3-deoxy-D-arabino-heptulosonate-7-phosphate = 7-phospho-2-dehydro-3-deoxy-D-arabino-heptonic acid
  Homologues of phospho-2-dehydro-3-deoxyheptonate aldolase (LOC_OS03G27230.1) = any of Carubv10008840m, Carubv10004581m, Carubv10004623m, Carubv10011020m
Leads to: step 2

(2) 3-dehydroquinate synthase
Equation: 3-deoxy-D-arabino-heptulosonate-7-phosphate -> 3DHQ + Pi
Location: plastid stroma
Catalysed by: Homologues of 3-dehydroquinate synthase (LOC_OS09G36800.1), 3-dehydroquinate synthase activity (EC 4.2.3.4)
Where:
  3DHQ = 3-dehydroquinate
  Homologues of 3-dehydroquinate synthase (LOC_OS09G36800.1) = any of Carubv10026526m, Carubv10026413m
Leads to: step 3

(3) 3-dehydroquinate dehydratase
Equation: 3DHQ -> 3-dehydro-shikimate + H2O
Location: plastid stroma
Catalysed by: Homologues of bifunctional 3-dehydroquinate dehydratase/shikimate dehydrogenase,chloroplast precursor (LOC_OS01G27750.1), 3-dehydroquinate dehydratase activity (EC 4.2.1.10)
Where:
  3-dehydro-shikimate = 3-dehydroshikimic acid
  Homologues of bifunctional 3-dehydroquinate dehydratase/shikimate dehydrogenase,chloroplast precursor (LOC_OS01G27750.1) = any of Carubv10013429m, Carubv10013287m, Carubv10013176m
Leads to: step 4

(4) Shikimate 5-dehydrogenase
Equation: 3-dehydro-shikimate + NADPH -> SKM + NADP+
Location: plastid stroma
Catalysed by: Homologues of bifunctional 3-dehydroquinate dehydratase/shikimate dehydrogenase,chloroplast precursor (LOC_OS01G27750.1), shikimate 3-dehydrogenase (NADP+) activity (EC 1.1.1.25)
Where:
  SKM = shikimic acid
Leads to: step 5

(5) shikimate-kinase
Equation: SKM + ATP -> SKMP + ADP
Location: plastid stroma
Catalysed by: Shikimate kinase, shikimate kinase activity (EC 2.7.1.71)
Where:
  SKMP = 3-phosphoshikimic acid
  Shikimate kinase = any of Carubv10005204m, Homologues of expressed protein//shikimate kinase (LOC_OS02G46220.1), Carubv10017688m, Carubv10023400m
  Homologues of expressed protein//shikimate kinase (LOC_OS02G46220.1) = any of Carubv10027000m, Carubv10005312m
Leads to: step 6

(6) 3-phosphoshikimate 1-carboxyvinyltransferase
Equation: SKMP + PEP -> 5-enolpyruvyl-shikimate-3-phosphate + Pi
Location: plastid stroma
Catalysed by: Carubv10023012m, 3-phosphoshikimate 1-carboxyvinyltransferase activity (EC 2.5.1.19)
Where:
  5-enolpyruvyl-shikimate-3-phosphate = 5-O-(1-carboxyvinyl)-3-phosphoshikimic acid
Leads to: step 7

(7) Chorismate synthase
Equation: 5-enolpyruvyl-shikimate-3-phosphate + Pi -> CRSM
Location: plastid stroma
Catalysed by: Carubv10009182m, chorismate synthase activity (EC 4.2.3.5)
Where:
  CRSM = chorismic acid

Members (16): Carubv10004581m, Carubv10004623m, Carubv10005204m, Carubv10005312m, Carubv10008840m, Carubv10009182m, Carubv10011020m, Carubv10013176m, Carubv10013287m, Carubv10013429m, Carubv10017688m, Carubv10023012m, Carubv10023400m, Carubv10026413m, Carubv10026526m, Carubv10027000m